EMBL GEMs marine actinobacterium PHSC20C1: Putative Transporters
Organism: marine actinobacterium PHSC20C1
3 reactions and 1 gene.
The model file names no subsystems; reactions are grouped by the subsystem or pathway that their identifiers have in BiGG, VMH, KEGG or MetaCyc, so a group may be only a fragment of its pathway.

1. 4-aminobutyrate/glutamate antiport (GLUABUTt7)
   4-Aminobutanoate [cytosol] + L-Glutamate [extracellular space] <-> L-Glutamate [cytosol] + 4-Aminobutanoate [extracellular space]

2. 3-hydroxycinnamic acid transport via proton symport, reversible (HCINNMt2r)
   3-hydroxycinnamic acid [extracellular space] + H+ [extracellular space] <-> 3-hydroxycinnamic acid [cytosol] + H+ [cytosol]
   Genes: WP_009773811.1

3. 3-(3-hydroxyphenyl)propionate transport via proton symport, reversible (HPPPNt2r)
   3-(3-hydroxy-phenyl)propionate [extracellular space] + H+ [extracellular space] <-> 3-(3-hydroxy-phenyl)propionate [cytosol] + H+ [cytosol]
   Genes: WP_009773811.1